Molybdopterin biosynthesis in Escherichia fergusonii ATCC 35469

Class: Cofactor biosynthesis. Proteins placed by automatic annotation (unreviewed entries).

Member: molybdopterin synthase (EC 2.8.1.12). Genes: moaE (EFER_2326, B7LJX7)
  2 [molybdopterin-synthase sulfur-carrier protein]-C-terminal-Gly-aminoethanethioate + cyclic pyranopterin phosphate + H2O = molybdopterin + 2 [molybdopterin-synthase sulfur-carrier protein]-C-terminal Gly-Gly + 2 H(+) [RHEA:26333]
Member: molybdopterin adenylyltransferase (EC 2.7.7.75). Genes: mogA (EFER_0008, B7LWR7)
  molybdopterin + ATP + H(+) = adenylyl-molybdopterin + diphosphate [RHEA:31331]
Member: molybdopterin molybdotransferase (EC 2.10.1.1). Genes: moeA (EFER_0969, B7LMZ2)
  adenylyl-molybdopterin + molybdate = Mo-molybdopterin + AMP + H(+) [RHEA:35047]
Other members. Genes: moaD (EFER_2327, B7LJX8), moaB (EFER_2329, B7LJY0)
